(S)-3-hydroxy-3-methylglutaryl-CoA degradation in Paxillus rubicundulus Ve08.2h10

Class: Metabolic intermediate metabolism. Proteins placed by automatic annotation (unreviewed entries).

Sub-pathway: acetoacetate from (S)-3-hydroxy-3-methylglutaryl-CoA
Step 1 of 1: hydroxymethylglutaryl-CoA lyase (EC 4.1.3.4). Genes: PAXRUDRAFT_831036 (A0A0D0E2T2)
  (3S)-3-hydroxy-3-methylglutaryl-CoA = acetoacetate + acetyl-CoA [RHEA:24404]
